Purine and Pyrimidine Biosynthesis in Flavisolibacter ginsengisoli DSM 18119
Subsystem of EMBL GEMs Flavisolibacter ginsengisoli DSM 18119, a genome-scale metabolic model of Flavisolibacter ginsengisoli DSM 18119. It holds 23 reactions and 20 genes.
The model file names no subsystems; reactions are grouped by the subsystem or pathway that their identifiers have in BiGG, VMH, KEGG or MetaCyc, so a group may be only a fragment of its pathway.

reaction | equation | compartment | EC | gene rule | PMID
Adenylosuccinate synthase | L-Aspartate + GTP + IMP -> N6-(1,2-Dicarboxyethyl)-AMP + GDP + 2 H+ + Phosphate | cytosol | 6.3.4.4 | WP_072834314.1 | -
Adenylsuccinate lyase | N6-(1,2-Dicarboxyethyl)-AMP <-> AMP + Fumarate | cytosol | 4.3.2.2 | WP_072835069.1 | -
Adenylosuccinate lyase | (S)-2-[5-Amino-1-(5-phospho-D-ribosyl)imidazole-4-carboxamido]succinate <-> 5-Amino-1-(5-Phospho-D-ribosyl)imidazole-4-carboxamide + Fumarate | cytosol | 4.3.2.2 | WP_072835069.1 | -
Phosphoribosylaminoimidazolecarboxamide formyltransferase | 10-Formyltetrahydrofolate + 5-Amino-1-(5-Phospho-D-ribosyl)imidazole-4-carboxamide <-> 5-Formamido-1-(5-phospho-D-ribosyl)imidazole-4-carboxamide + 5,6,7,8-Tetrahydrofolate | cytosol | 2.1.2.3 | WP_072834079.1 | -
IMP cyclohydrolase | H2O + IMP <-> 5-Formamido-1-(5-phospho-D-ribosyl)imidazole-4-carboxamide | cytosol | 3.5.4.10 | WP_072834079.1 | -
Phosphoribosylglycinamide formyltransferase | 10-Formyltetrahydrofolate + N1-(5-Phospho-D-ribosyl)glycinamide <-> N2-Formyl-N1-(5-phospho-D-ribosyl)glycinamide + H+ + 5,6,7,8-Tetrahydrofolate | cytosol | 2.1.2.2 | WP_072834837.1 | -
Phosphoribosylformylglycinamidine synthase | ATP + N2-Formyl-N1-(5-phospho-D-ribosyl)glycinamide + L-Glutamine + H2O -> ADP + 2-(Formamido)-N1-(5-phospho-D-ribosyl)acetamidine + L-Glutamate + H+ + Phosphate | cytosol | 6.3.5.3 | WP_072836173.1 or WP_072836857.1 | -
Phosphoribosylaminoimidazole synthase | ATP + 2-(Formamido)-N1-(5-phospho-D-ribosyl)acetamidine -> ADP + 5-amino-1-(5-phospho-D-ribosyl)imidazole + 2 H+ + Phosphate | cytosol | 6.3.3.1 | WP_072835804.1 | -
Aspartate carbamoyltransferase | L-Aspartate + Carbamoyl phosphate -> N-Carbamoyl-L-aspartate + H+ + Phosphate | cytosol | 2.1.3.2 | WP_072835751.1 | -
Dihydroorotase | (S)-Dihydroorotate + H2O <-> N-Carbamoyl-L-aspartate + H+ | cytosol | 3.5.2.3 | WP_072834371.1 or WP_072836128.1 | -
CTP synthase (glutamine) | ATP + L-Glutamine + H2O + UTP -> ADP + CTP + L-Glutamate + 2 H+ + Phosphate | cytosol | 6.3.4.2 | WP_072836858.1 | -
Dihydoorotic acid dehydrogenase (quinone8) | (S)-Dihydroorotate + Ubiquinone-8 -> Orotate + Ubiquinol-8 | cytosol | - | WP_072834221.1 | -
Orotate phosphoribosyltransferase | Orotidine 5'-phosphate + Diphosphate <-> Orotate + 5-Phospho-alpha-D-ribose 1-diphosphate | cytosol | 2.4.2.10 | WP_072835754.1 | -
Glutamine phosphoribosyldiphosphate amidotransferase | L-Glutamine + H2O + 5-Phospho-alpha-D-ribose 1-diphosphate -> L-Glutamate + Diphosphate + 5-Phospho-beta-D-ribosylamine | cytosol | 2.4.2.14 | WP_072835295.1 | -
Phosphoribosylglycinamide synthase | ATP + Glycine + 5-Phospho-beta-D-ribosylamine <-> ADP + N1-(5-Phospho-D-ribosyl)glycinamide + H+ + Phosphate | cytosol | 6.3.4.13 | WP_072834088.1 | -
Dihydroorotic acid (menaquinone-8) | (S)-Dihydroorotate + Menaquinone 8 -> Menaquinol 8 + Orotate | cytosol | - | WP_072834221.1 | -
Dihydoorotic acid dehydrogenase  irreversible | (S)-Dihydroorotate + O2 -> Hydrogen peroxide + Orotate | cytosol | 1.3.99.11 | WP_072834221.1 | -
IMP dehydrogenase | H2O + IMP + NAD+ -> H+ + NADH + Xanthosine 5'-phosphate | cytosol | 1.1.1.205 | WP_072836257.1 | -
GMP synthase | ATP + Ammonium + Xanthosine 5'-phosphate -> AMP + GMP + 2 H+ + Diphosphate | cytosol | 6.3.5.2 | WP_072836888.1 | -
Guanylate kinase  GMPdATP | DATP + GMP <-> DADP + GDP | cytosol | 2.7.4.8 | WP_072835979.1 | -
GMP synthase | ATP + L-Glutamine + H2O + Xanthosine 5'-phosphate -> AMP + L-Glutamate + GMP + 2 H+ + Diphosphate | cytosol | 6.3.5.2 | WP_072836888.1 | -
Orotidine-5'-phosphate decarboxylase | H+ + Orotidine 5'-phosphate -> CO2 + UMP | cytosol | 4.1.1.23 | WP_072835882.1 | -
Phosphoribosylaminoimidazolesuccinocarboxamide synthase | 5-amino-1-(5-phospho-D-ribosyl)imidazole-4-carboxylate + L-Aspartate + ATP -> (S)-2-[5-Amino-1-(5-phospho-D-ribosyl)imidazole-4-carboxamido]succinate + ADP + H+ + Phosphate | cytosol | 6.3.2.6 | WP_072835798.1 | -

Genes: WP_072835069.1, WP_072834314.1, WP_072834079.1, WP_072835751.1, WP_072836858.1, WP_072834221.1, WP_072834371.1, WP_072836128.1, WP_072834837.1, WP_072835979.1, WP_072835295.1, WP_072836888.1, WP_072836257.1, WP_072835882.1, WP_072835754.1, WP_072834088.1, WP_072835804.1, WP_072835798.1, WP_072836173.1, WP_072836857.1